Pathway: Fructose and mannose metabolism - Nocardioidaceae bacterium TYQ2
KEGG pathway nbt00051
Organism: Nocardioidaceae bacterium TYQ2 (Prokaryotes > Bacteria > Actinomycetota > unclassified Nocardioidaceae)
The steps and any description are KEGG's general ones. This genome's genes are matched to them by orthology.
Class: Metabolism > Carbohydrate metabolism

GDP-Man biosynthesis, Fru-6P => GDP-Man (module M01000, complete in this genome):
(1) D-Fructose 6-phosphate <=> D-Mannose 6-phosphate. D-Mannose 6-phosphate <=> D-Fructose 6-phosphate (R00772, EC 5.3.1.8). Catalysed by mannose-6-phosphate isomerase: KLP28_09535.
(2) D-Mannose 6-phosphate <=> D-Mannose 1-phosphate (R01818, EC 5.4.2.8). Catalysed by phosphomannomutase: KLP28_10210, KLP28_10530.
(3) D-Mannose 1-phosphate => GDP-mannose. GTP + D-Mannose 1-phosphate <=> Diphosphate + GDP-mannose (R00885, EC 2.7.7.13). Catalysed by mannose-1-phosphate guanylyltransferase: KLP28_10495.

Further reactions:
- D-Fructose => D-Fructose 6-phosphate. ATP + D-Fructose <=> ADP + D-Fructose 6-phosphate (R00760, EC 2.7.1.4). Catalysed by fructokinase: KLP28_11980.
- D-Fructose 6-phosphate => D-Fructose 1,6-bisphosphate. ATP + D-Fructose 6-phosphate <=> ADP + D-Fructose 1,6-bisphosphate (R00756, EC 2.7.1.11). Catalysed by ATP-dependent phosphofructokinase / diphosphate-dependent phosphofructokinase: KLP28_16380.
- D-Fructose 1,6-bisphosphate => D-Fructose 6-phosphate. D-Fructose 1,6-bisphosphate + H2O <=> D-Fructose 6-phosphate + Orthophosphate (R00762, EC 3.1.3.11). Catalysed by fructose-1,6-bisphosphatase II: glpX (KLP28_11985).
- D-Fructose 6-phosphate <=> D-Fructose 1,6-bisphosphate. Diphosphate + D-Fructose 6-phosphate <=> Orthophosphate + D-Fructose 1,6-bisphosphate (R00764, EC 2.7.1.90). Catalysed by ATP-dependent phosphofructokinase / diphosphate-dependent phosphofructokinase: KLP28_16380.
- D-Fructose 1,6-bisphosphate <=> D-Glyceraldehyde 3-phosphate. D-Fructose 1,6-bisphosphate <=> Glycerone phosphate + D-Glyceraldehyde 3-phosphate (R01068, EC 4.1.2.13). Catalysed by fructose-bisphosphate aldolase, class II: fbaA (KLP28_05525).
- D-Glyceraldehyde 3-phosphate <=> Glycerone phosphate (R01015, EC 5.3.1.1). Catalysed by triosephosphate isomerase (TIM): tpiA (KLP28_15735).
- D-Fructose 1-phosphate <=> Glycerone phosphate + D-Glyceraldehyde (R02568, EC 4.1.2.13). Catalysed by fructose-bisphosphate aldolase, class II: fbaA.
- D-Fructose 1-phosphate => D-Fructose 1,6-bisphosphate. ATP + D-Fructose 1-phosphate <=> ADP + D-Fructose 1,6-bisphosphate (R13203, EC 2.7.1.56). Catalysed by 1-phosphofructokinase: KLP28_04355.
- D-Fructose => D-Fructose 1-phosphate. Protein N(pi)-phospho-L-histidine + D-Fructose <=> Protein histidine + D-Fructose 1-phosphate (R03232, EC 2.7.1.202). Catalysed by fructose PTS system EIIBC or EIIC component: KLP28_04350.
- L-Rhamnose <=> L-Rhamnulose (R02437, EC 5.3.1.14). Catalysed by L-rhamnose isomerase / sugar isomerase: rhaI (KLP28_05940).
- L-Rhamnulose => L-Rhamnulose 1-phosphate. ATP + L-Rhamnulose <=> ADP + L-Rhamnulose 1-phosphate (R03014, EC 2.7.1.5). Catalysed by rhamnulokinase: KLP28_05930.
- D-Allose 6-phosphate <=> D-Allulose 6-phosphate (R09030, EC 5.3.1.6). Catalysed by ribose 5-phosphate isomerase B: KLP28_03915.

Modules complete in this genome:
- GDP-Man biosynthesis, Fru-6P => GDP-Man (M01000)
